L-histidine degradation into L-glutamate in Gemmatimonas phototrophica

Class: Amino-acid degradation. Proteins placed by automatic annotation (unreviewed entries).

Sub-pathway: N-formimidoyl-L-glutamate from L-histidine
Step 1 of 3: histidine ammonia-lyase (EC 4.3.1.3). Genes: GEMMAAP_10065 (A0A143BJ88)
  L-histidine = trans-urocanate + NH4(+) [RHEA:21232]
Step 2 of 3: urocanate hydratase (EC 4.2.1.49). Genes: hutU (GEMMAAP_10060, A0A143BJ50)
  4-imidazolone-5-propanoate = trans-urocanate + H2O [RHEA:13101]
Step 3 of 3: imidazolonepropionase (EC 3.5.2.7). Genes: GEMMAAP_10050 (A0A143BKG3)
  4-imidazolone-5-propanoate + H2O = N-formimidoyl-L-glutamate [RHEA:23660]
